MapMan bin: Photosynthesis > photophosphorylation > cyclic electron flow > PGR5-PGRL1 complex > component PGR5
Species: Oryza sativa Japonica Group
Database: MapMan bin assignment (MapMan store resource 541)
Identifier: 1.1.6.1.1
Parent bin: Photosynthesis > photophosphorylation > cyclic electron flow > PGR5-PGRL1 complex

Genes assigned to this bin (1):
- LOC4346358 (protein PROTON GRADIENT REGULATION 5, chloroplastic)
